Acetyl-CoA biosynthesis in Marinobacter profundi

Class: Metabolic intermediate biosynthesis. Proteins placed by automatic annotation (unreviewed entries).

Sub-pathway: acetyl-CoA from acetate
Step 1 of 2: acetate kinase (EC 2.7.2.1). Genes: ackA (CLH61_02150, A0A2G1UQY8)
  acetate + ATP = acetyl phosphate + ADP [RHEA:11352]
Step 2 of 2: phosphate acetyltransferase (EC 2.3.1.8). Genes: CLH61_02145 (A0A2G1UQN1)
  acetyl-CoA + phosphate = acetyl phosphate + CoA [RHEA:19521]
